One subsystem of EMBL GEMs Marinobacter segnicrescens CGMCC 1 6489, a genome-scale metabolic model of Marinobacter segnicrescens CGMCC 1 6489: 3 reactions and 1 gene.
The model file names no subsystems; reactions are grouped by the subsystem or pathway that their identifiers have in BiGG, VMH, KEGG or MetaCyc, so a group may be only a fragment of its pathway.

reaction | equation | compartment | EC | gene rule | PMID
Benzoylsuccinyl-CoA thiolase | Coenzyme A + 4 H+ + O-Succinylbenzoyl-CoA <-> Succinyl-CoA + Benzoyl-CoA | cytosol | - | - | -
Succinyl:benzoate CoA transferase | 4 H+ + Succinyl-CoA + Benzoate <-> Succinate + Benzoyl-CoA | cytosol | - | WP_091849365.1 | -
Succinyl:4-hydroxybenzoate CoA transferase | 4-Hydroxybenzoate + Succinyl-CoA <-> Succinate + 4 hydroxybenoyl CoA | cytosol | - | WP_091849365.1 | -

Subsystem: Aromatic Compound degradation